Isopentenyl diphosphate biosynthesis via DXP pathway in Sphingorhabdus wooponensis

Class: Isoprenoid biosynthesis. Proteins placed by automatic annotation (unreviewed entries).

Sub-pathway: isopentenyl diphosphate from 1-deoxy-D-xylulose 5-phosphate
Step 1 of 6: 1-deoxy-D-xylulose-5-phosphate reductoisomerase (EC 1.1.1.267). Genes: dxr (D7D48_05805, A0A3R8Q3D6)
  2-C-methyl-D-erythritol 4-phosphate + NADP(+) = 1-deoxy-D-xylulose 5-phosphate + NADPH + H(+) [RHEA:13717]
Step 3 of 6: 4-(cytidine 5'-diphospho)-2-C-methyl-D-erythritol kinase (EC 2.7.1.148). Genes: ispE (D7D48_04915, A0A426RT74)
  4-CDP-2-C-methyl-D-erythritol + ATP = 4-CDP-2-C-methyl-D-erythritol 2-phosphate + ADP + H(+) [RHEA:18437]
Step 4 of 6: 2-C-methyl-D-erythritol 2,4-cyclodiphosphate synthase (EC 4.6.1.12); 2-C-methyl-D-erythritol 4-phosphate cytidylyltransferase (EC 2.7.7.60). Genes: ispDF (D7D48_04645, A0A426RT44)
  4-CDP-2-C-methyl-D-erythritol 2-phosphate = 2-C-methyl-D-erythritol 2,4-cyclic diphosphate + CMP [RHEA:23864]
  2-C-methyl-D-erythritol 4-phosphate + CTP + H(+) = 4-CDP-2-C-methyl-D-erythritol + diphosphate [RHEA:13429]
Step 5 of 6: (E)-4-hydroxy-3-methylbut-2-enyl-diphosphate synthase (flavodoxin) (EC 1.17.7.3). Genes: ispG (D7D48_09080, A0A3R8Q7P4)
  (2E)-4-hydroxy-3-methylbut-2-enyl diphosphate + oxidized [flavodoxin] + H2O + 2 H(+) = 2-C-methyl-D-erythritol 2,4-cyclic diphosphate + reduced [flavodoxin] [RHEA:43604]
Step 6 of 6: 4-hydroxy-3-methylbut-2-enyl diphosphate reductase (EC 1.17.7.4). Genes: ispH (D7D48_03255, A0A426RSF0)
  dimethylallyl diphosphate + 2 oxidized [2Fe-2S]-[ferredoxin] + H2O = (2E)-4-hydroxy-3-methylbut-2-enyl diphosphate + 2 reduced [2Fe-2S]-[ferredoxin] + 2 H(+) [RHEA:24825]
  isopentenyl diphosphate + 2 oxidized [2Fe-2S]-[ferredoxin] + H2O = (2E)-4-hydroxy-3-methylbut-2-enyl diphosphate + 2 reduced [2Fe-2S]-[ferredoxin] + 2 H(+) [RHEA:24488]
